# RNA processing > organelle machinery > RNA modification

Organism: Brassica rapa
Source: MapMan bin assignment (PLAZA 5.0)

RNA processing > organelle machinery > RNA modification > tRNA modification (3):
- BraA05t20874Z
- BraA07t31846Z
- BraA08t32327Z

RNA processing > organelle machinery > RNA modification > rRNA methylation (1):
BraA10t44732Z

RNA processing > organelle machinery > RNA modification > C-to-U RNA editing (102):
- BraA05t20008Z
- BraA07t31271Z
- BraA09t40961Z
- BraA09t36369Z
- BraA08t35181Z
- BraA10t45024Z
- BraA04t18183Z
- BraA06t24328Z
- BraA10t44228Z
- BraA03t14219Z
- BraA01t00690Z
- BraA01t04014Z
- BraA05t20582Z
- BraA03t13531Z
- BraA06t24335Z
- BraA07t31578Z
- BraA01t01207Z
- BraA10t43283Z
- BraA03t09722Z
- BraA10t44556Z
- BraA08t35263Z
- BraA05t21902Z
- BraA05t19362Z
- BraA05t20565Z
- BraA08t33027Z
- BraA01t02519Z
- BraA01t03937Z
- BraA06t24695Z
- BraA03t10749Z
- BraA10t44130Z
- BraA08t34640Z
- BraSC141t45621Z
- BraA03t13795Z
- BraA03t15669Z
- BraA07t31426Z
- BraA01t00559Z
- BraA09t37542Z
- BraA07t29466Z
- BraA03t13058Z
- BraA05t20153Z
- BraA04t18077Z
- BraA02t06193Z
- BraA02t08484Z
- BraA05t21665Z
- BraA01t04414Z
- BraA07t31551Z
- BraA06t24505Z
- BraA03t13635Z
- BraA05t22012Z
- BraA09t41272Z
- BraA05t22261Z
- BraA05t23112Z
- BraA10t43097Z
- BraA05t19508Z
- BraA03t14025Z
- BraA06t24006Z
- BraA01t00560Z
- BraA02t06968Z
- BraA08t32674Z
- BraA03t13687Z
- BraA06t23721Z
- BraA01t03978Z
- BraA07t30655Z
- BraA05t20876Z
- BraA03t11168Z
- BraA06t24935Z
- BraA09t37521Z
- BraA03t12669Z
- BraA06t26795Z
- BraA05t23017Z
- BraA05t22202Z
- BraA08t35534Z
- BraA09t37128Z
- BraA01t01124Z
- BraA09t37285Z
- BraA06t23970Z
- BraA05t22582Z
- BraA05t19990Z
- BraA06t27616Z
- BraA03t14300Z
- BraA03t12791Z
- BraA05t22473Z
- BraA10t43394Z
- BraA05t21486Z
- BraA01t01023Z
- BraA03t15066Z
- BraA03t09735Z
- BraA06t25706Z
- BraA08t34261Z
- BraA06t27565Z
- BraA05t20473Z
- BraA03t10172Z
- BraA05t21544Z
- BraA09t40483Z
- BraA08t32667Z
- BraA07t28338Z
- BraA02t08343Z
- BraA03t10071Z
- BraA09t40957Z
- BraA06t26797Z
- BraA06t27194Z
- BraA06t23641Z

RNA processing > organelle machinery > RNA modification > A-to-I RNA editing (1):
- BraA02t06590Z

Identifier: 16.11.3
Parent bin: RNA processing > organelle machinery
Child terms with annotated genes: RNA processing > organelle machinery > RNA modification > tRNA modification (3); RNA processing > organelle machinery > RNA modification > rRNA methylation (1); RNA processing > organelle machinery > RNA modification > C-to-U RNA editing (102); RNA processing > organelle machinery > RNA modification > A-to-I RNA editing (1)
